Fatty acid biosynthesis in Segniliparus rugosus ATCC BAA-974

Class: Lipid metabolism. Proteins placed by automatic annotation (unreviewed entries).

Member: beta-ketoacyl-[acyl-carrier-protein] synthase III (EC 2.3.1.180). Genes: fabH (HMPREF9336_00102, E5XKT3)
  malonyl-[ACP] + acetyl-CoA + H(+) = 3-oxobutanoyl-[ACP] + CO2 + CoA [RHEA:12080]
Other members. Genes: HMPREF9336_00880 (E5XN10), acpP (HMPREF9336_03075, E5XUA3)
